Glyoxylate and dicarboxylate metabolism in Leuconostoc gasicomitatum LMG 18811
Subsystem of KBase model GCF_000196855.1, a genome-scale metabolic model of Leuconostoc gasicomitatum LMG 18811. It holds 3 reactions and 2 genes.
The model file names no subsystems; reactions are grouped by the subsystem or pathway that their identifiers have in BiGG, VMH, KEGG or MetaCyc, so a group may be only a fragment of its pathway.

1. (R)-Glycerate:NAD+ oxidoreductase, EC 1.1.1.60
   NAD + Glycerate <=> NADH + H+ + Tartronate semialdehyde  (cytosol)
   Genes: LEGAS_RS00540

2. (R)-Glycerate:NADP+ oxidoreductase, EC 1.1.1.60
   NADP + Glycerate <=> NADPH + H+ + Tartronate semialdehyde  (cytosol)
   Genes: LEGAS_RS00540

3. aldehyde dehydrogenase (glyoxylate, NAD)
   H2O + NAD + Glyoxalate <=> NADH + 2 H+ + Oxalate  (cytosol)
   Genes: LEGAS_RS04760